# RNA processing > RNA 3'-end processing > mRNA polyadenylation

Organism: Asparagus officinalis
Source: MapMan bin assignment (PLAZA 5.0)

RNA processing > RNA 3'-end processing > mRNA polyadenylation > poly(A) RNA polymerase activity (14):
- evm.TU.AsparagusV1_01.2835.V1.1
- evm.TU.AsparagusV1_03.2346.V1.1
- evm.TU.AsparagusV1_03.289.V1.1
- evm.TU.AsparagusV1_04.1144.V1.1
- evm.TU.AsparagusV1_04.3136.V1.1
- evm.TU.AsparagusV1_05.1325.V1.1
- evm.TU.AsparagusV1_05.1718.V1.1
- evm.TU.AsparagusV1_05.202.V1.1
- evm.TU.AsparagusV1_05.2677.V1.1
- evm.TU.AsparagusV1_07.2597.V1.1
- evm.TU.AsparagusV1_08.2959.V1.1
- evm.TU.AsparagusV1_08.31.V1.1
- evm.TU.AsparagusV1_08.362.V1.1
- evm.TU.AsparagusV1_Unassigned.953.V1.1

RNA processing > RNA 3'-end processing > mRNA polyadenylation > Cleavage and Polyadenylation Specificity Factor (CPSF) complex (24):
evm.TU.AsparagusV1_01.2704.V1.1, evm.TU.AsparagusV1_03.1985.V1.1, evm.TU.AsparagusV1_03.2367.V1.1, evm.TU.AsparagusV1_04.1052.V1.1, evm.TU.AsparagusV1_04.1125.V1.1, evm.TU.AsparagusV1_05.101.V1.1, evm.TU.AsparagusV1_05.365.V1.1, evm.TU.AsparagusV1_05.366.V1.1, evm.TU.AsparagusV1_05.77.V1.1, evm.TU.AsparagusV1_06.1028.V1.1, evm.TU.AsparagusV1_06.13.V1.1, evm.TU.AsparagusV1_06.1393.V1.1, evm.TU.AsparagusV1_07.1006.V1.1, evm.TU.AsparagusV1_07.1173.V1.1, evm.TU.AsparagusV1_07.1968.V1.1, evm.TU.AsparagusV1_07.2112.V1.1, evm.TU.AsparagusV1_07.237.V1.1, evm.TU.AsparagusV1_07.462.V1.1, evm.TU.AsparagusV1_07.463.V1.1, evm.TU.AsparagusV1_08.1725.V1.1, evm.TU.AsparagusV1_08.3385.V1.1, evm.TU.AsparagusV1_09.1173.V1.1, evm.TU.AsparagusV1_10.42.V1.1, evm.TU.AsparagusV1_10.775.V1.1

RNA processing > RNA 3'-end processing > mRNA polyadenylation > Cleavage Stimulatory Factor (CstF) complex (5):
evm.TU.AsparagusV1_01.2711.V1.1, evm.TU.AsparagusV1_02.696.V1.1, evm.TU.AsparagusV1_06.1972.V1.1, evm.TU.AsparagusV1_09.752.V1.1, evm.TU.AsparagusV1_Unassigned.292.V1.1

RNA processing > RNA 3'-end processing > mRNA polyadenylation > Cleavage Factor I (CF-Im) complex (5):
- evm.TU.AsparagusV1_02.919.V1.1
- evm.TU.AsparagusV1_04.887.V1.1
- evm.TU.AsparagusV1_07.2173.V1.1
- evm.TU.AsparagusV1_09.1144.V1.1
- evm.TU.AsparagusV1_Unassigned.992.V1.1

RNA processing > RNA 3'-end processing > mRNA polyadenylation > Cleavage Factor II (CF-IIm) complex (4):
- evm.TU.AsparagusV1_06.830.V1.1
- evm.TU.AsparagusV1_04.619.V1.1
- evm.TU.AsparagusV1_Unassigned.951.V1.1
- evm.TU.AsparagusV1_06.215.V1.1

Identifier: 16.3.1
Parent bin: RNA processing > RNA 3'-end processing
Child terms with annotated genes: RNA processing > RNA 3'-end processing > mRNA polyadenylation > poly(A) RNA polymerase activity (14); RNA processing > RNA 3'-end processing > mRNA polyadenylation > Cleavage and Polyadenylation Specificity Factor (CPSF) complex (24); RNA processing > RNA 3'-end processing > mRNA polyadenylation > Cleavage Stimulatory Factor (CstF) complex (5); RNA processing > RNA 3'-end processing > mRNA polyadenylation > Cleavage Factor I (CF-Im) complex (5); RNA processing > RNA 3'-end processing > mRNA polyadenylation > Cleavage Factor II (CF-IIm) complex (4)
